# Tyrosine metabolism - Malus sylvestris (European crab apple)
KEGG pathway msyl00350
Organism: Malus sylvestris (European crab apple) (Eukaryotes > Plants > Eudicots > Rose family)
The steps and any description are KEGG's general ones. This genome's genes are matched to them by orthology.
Class: Metabolism > Amino acid metabolism

## Tyrosine degradation, tyrosine => homogentisate (module M00044, complete in this genome)
1) L-Tyrosine <=> 3-(4-Hydroxyphenyl)pyruvate. L-Tyrosine + 2-Oxoglutarate <=> 3-(4-Hydroxyphenyl)pyruvate + L-Glutamate (R00734, EC 2.6.1.1, 2.6.1.5, 2.6.1.9). Catalysed by aspartate aminotransferase, chloroplastic: 126631857; tyrosine aminotransferase: 126588827, 126610961, 126610962, 126614344; histidinol-phosphate aminotransferase: LOC126592801 (126592801); aspartate aminotransferase, cytoplasmic: 126601379, 126631920, 126633405; aspartate aminotransferase, mitochondrial: ASP1 (126610250); bifunctional aspartate aminotransferase and glutamate/aspartate-prephenate aminotransferase: 126602376.
2) 3-(4-Hydroxyphenyl)pyruvate => Homogentisate. 3-(4-Hydroxyphenyl)pyruvate + Oxygen <=> Homogentisate + CO2 (R02521, EC 1.13.11.27). Catalysed by 4-hydroxyphenylpyruvate dioxygenase: PDS1 (126611153).
3) Homogentisate => 4-Maleylacetoacetate. Homogentisate + Oxygen <=> 4-Maleylacetoacetate (R02519, EC 1.13.11.5). Catalysed by homogentisate 1,2-dioxygenase: HGO (126615083).
4) 4-Maleylacetoacetate <=> 4-Fumarylacetoacetate (R03181, EC 5.2.1.2). Catalysed by maleylacetoacetate isomerase: LOC126604090 (126604090), LOC126613845 (126613845), LOC126631791 (126631791).
5) 4-Fumarylacetoacetate => Acetoacetate + Fumarate. Acetoacetate + Fumarate <=> 4-Fumarylacetoacetate + H2O (R01364, EC 3.7.1.2). Catalysed by fumarylacetoacetase: 126585799.

## Further reactions
* 3,4-Dihydroxy-L-phenylalanine => Dopamine. 3,4-Dihydroxy-L-phenylalanine <=> Dopamine + CO2 (R02080, EC 4.1.1.28). Catalysed by aromatic-L-amino-acid/L-tryptophan decarboxylase: AAS (126587365), 126628141.
* L-Tyrosine => 3,4-Dihydroxy-L-phenylalanine. Oxygen + 2 L-Tyrosine <=> 2 3,4-Dihydroxy-L-phenylalanine (R00031, EC 1.10.3.1). Catalysed by polyphenol oxidase: 126586436, 126587655.
* 3,4-Dihydroxy-L-phenylalanine => Dopaquinone. Oxygen + 2 3,4-Dihydroxy-L-phenylalanine <=> 2 Dopaquinone + 2 H2O (R00045, EC 1.10.3.1). Catalysed by polyphenol oxidase: 126586436, 126587655.
* 3-(3,4-Dihydroxyphenyl)pyruvate => (R)-3-(3,4-Dihydroxyphenyl)lactate. (R)-3-(3,4-Dihydroxyphenyl)lactate + NAD+ <=> 3-(3,4-Dihydroxyphenyl)pyruvate + NADH + H+ (R03373, EC 1.1.1.237). Catalysed by hydroxyphenylpyruvate reductase: 126610672.
* 3-(3,4-Dihydroxyphenyl)pyruvate => (R)-3-(3,4-Dihydroxyphenyl)lactate. (R)-3-(3,4-Dihydroxyphenyl)lactate + NADP+ <=> 3-(3,4-Dihydroxyphenyl)pyruvate + NADPH + H+ (R12252, EC 1.1.1.237). Catalysed by hydroxyphenylpyruvate reductase: 126610672.
* L-Tyrosine => Tyramine. L-Tyrosine <=> Tyramine + CO2 (R00736, EC 4.1.1.28). Catalysed by aromatic-L-amino-acid/L-tryptophan decarboxylase: AAS, 126628141.
* Tyramine => 4-Hydroxyphenylacetaldehyde. Tyramine + H2O + Oxygen <=> 4-Hydroxyphenylacetaldehyde + Ammonia + Hydrogen peroxide (R02382, EC 1.4.3.21). Catalysed by primary-amine oxidase: LOC126591367 (126591367), AO1 (126596579), LOC126597606 (126597606), LOC126600732 (126600732), LOC126606287 (126606287), LOC126607835 (126607835), LOC126627122 (126627122).
* 3-Fumarylpyruvate => Pyruvate + Fumarate. 3-Fumarylpyruvate + H2O <=> Fumarate + Pyruvate (R01085, EC 3.7.1.5). Catalysed by acylpyruvate hydrolase: 126608362.
* L-Tyrosine => Dopaquinone. 3,4-Dihydroxy-L-phenylalanine + L-Tyrosine + Oxygen <=> Dopaquinone + 3,4-Dihydroxy-L-phenylalanine + H2O (R02078, EC 1.10.3.1). Catalysed by polyphenol oxidase: 126586436, 126587655.
* 3-(4-Hydroxyphenyl)pyruvate <=> 2-Hydroxy-3-(4-hydroxyphenyl)propenoate (R03342, EC 5.3.2.1). Catalysed by phenylpyruvate tautomerase: 126596774.
* Dopamine => 3,4-Dihydroxyphenylacetaldehyde. Dopamine + H2O + Oxygen <=> 3,4-Dihydroxyphenylacetaldehyde + Ammonia + Hydrogen peroxide (R04300, EC 1.4.3.21). Catalysed by primary-amine oxidase: LOC126591367, AO1, LOC126597606, LOC126600732, LOC126606287, LOC126607835, LOC126627122.
* (R)-3-(4-Hydroxyphenyl)lactate <=> 3-(4-Hydroxyphenyl)pyruvate. (R)-3-(4-Hydroxyphenyl)lactate + NAD+ <=> 3-(4-Hydroxyphenyl)pyruvate + NADH + H+ (R03337, EC 1.1.1.237). Catalysed by hydroxyphenylpyruvate reductase: 126610672.
* (R)-3-(4-Hydroxyphenyl)lactate <=> 3-(4-Hydroxyphenyl)pyruvate. (R)-3-(4-Hydroxyphenyl)lactate + NADP+ <=> 3-(4-Hydroxyphenyl)pyruvate + NADPH + H+ (R03339, EC 1.1.1.237). Catalysed by hydroxyphenylpyruvate reductase: 126610672.
* 3,4-Dihydroxyphenylethyleneglycol <=> 3,4-Dihydroxymandelaldehyde. 3,4-Dihydroxyphenylethyleneglycol + NAD+ <=> 3,4-Dihydroxymandelaldehyde + NADH + H+ (R04880, EC 1.1.1.1). Catalysed by alcohol dehydrogenase: LOC126625850 (126625850), LOC126627178 (126627178); S-(hydroxymethyl)glutathione dehydrogenase / alcohol dehydrogenase: 126585094, 126605984, 126621828, 126626175; alcohol dehydrogenase class-P: LOC126625850 (126625850), LOC126627178 (126627178), LOC126585244 (126585244), LOC126585245 (126585245), LOC126585246 (126585246), ADH1 (126586136), LOC126621715 (126621715), LOC126623831 (126623831), LOC126623832 (126623832), LOC126624188 (126624188), LOC126624189 (126624189).

## Modules complete in this genome
* Tyrosine degradation, tyrosine => homogentisate (M00044)
